Organism: Lolium perenne
Source: MapMan bin assignment (PLAZA 5.0)

Genes assigned to this bin (2):
- V3.Lp_chr6_0G10144
- V3.Lp_chr1_0G16258

MapMan bin: RNA processing > RNA surveillance > exosome complex > EXO9 core complex > component RRP45
Identifier: 16.4.1.1.5
Parent bin: RNA processing > RNA surveillance > exosome complex > EXO9 core complex
